A KEGG organism pathway
Organism: Algoriphagus halophilus (Prokaryotes > Bacteria > Bacteroidota > Algoriphagus)
Genes are placed on KEGG's reference pathway by orthology. The organism may not use every step.
Only part of this genome's gene assignments is listed here.

Reaction sequence 1 (genes listed for only part of it)
1. UMP <=> UDP. ATP + UMP <=> ADP + UDP (R00158, EC 2.7.4.22). Catalysed by uridylate kinase: pyrH (V8V91_19640).
2. UDP <=> UTP. ATP + UDP <=> ADP + UTP (R00156, EC 2.7.4.6). Catalysed by nucleoside-diphosphate kinase: V8V91_15680.
3. UTP => CTP. Reaction R00571 or R00573.
4. CTP <=> CDP. ATP + CDP <=> ADP + CTP (R00570, EC 2.7.4.6). Catalysed by nucleoside-diphosphate kinase: V8V91_15680.

Further reactions
  L-Glutamine => Carbamoyl phosphate. 2 ATP + L-Glutamine + HCO3- + H2O <=> 2 ADP + Orthophosphate + L-Glutamate + Carbamoyl phosphate (R00575, EC 6.3.5.5). Catalysed by carbamoyl-phosphate synthase small subunit: carA (V8V91_19895).
  N-Carbamoyl-L-aspartate <=> (S)-Dihydroorotate. (S)-Dihydroorotate + H2O <=> N-Carbamoyl-L-aspartate (R01993, EC 3.5.2.3). Catalysed by dihydroorotase: V8V91_10105.
  dUDP <=> dUTP. ATP + dUDP <=> ADP + dUTP (R02331, EC 2.7.4.6). Catalysed by nucleoside-diphosphate kinase: V8V91_15680.
  dTDP <=> dTTP. ATP + dTDP <=> ADP + dTTP (R02093, EC 2.7.4.6). Catalysed by nucleoside-diphosphate kinase: V8V91_15680.
  UMP => Uridine. UMP + H2O <=> Uridine + Orthophosphate (R00963, EC 3.1.3.5). Catalysed by 5'/3'-nucleotidase: surE (V8V91_26370).
  Uridine => UMP. ATP + Uridine <=> ADP + UMP (R00964, EC 2.7.1.48). Catalysed by uridine kinase: udk (V8V91_13355).
  Uridine => UMP. UTP + Uridine <=> UDP + UMP (R00967). Catalysed by uridine kinase: udk.
  Uridine => UMP. GTP + Uridine <=> GDP + UMP (R00968, EC 2.7.1.48). Catalysed by uridine kinase: udk.
  Uridine => UMP. ITP + Uridine <=> IDP + UMP (R00970). Catalysed by uridine kinase: udk.
  Uridine => UMP. dGTP + Uridine <=> dGDP + UMP (R01880). Catalysed by uridine kinase: udk.
  Uridine => UMP. dTTP + Uridine <=> dTDP + UMP (R02097). Catalysed by uridine kinase: udk.
  Uridine => UMP. dCTP + Uridine <=> dCDP + UMP (R02327). Catalysed by uridine kinase: udk.
  Uridine => UMP. dUTP + Uridine <=> dUDP + UMP (R02332). Catalysed by uridine kinase: udk.
  dUMP => Deoxyuridine. dUMP + H2O <=> Deoxyuridine + Orthophosphate (R02102, EC 3.1.3.5). Catalysed by 5'/3'-nucleotidase: surE.
  dTMP => Thymidine. dTMP + H2O <=> Thymidine + Orthophosphate (R01569, EC 3.1.3.5). Catalysed by 5'/3'-nucleotidase: surE.
  Cytidine => CMP. ATP + Cytidine <=> ADP + CMP (R00513, EC 2.7.1.48). Catalysed by uridine kinase: udk.
  CMP => Cytidine. CMP + H2O <=> Cytidine + Orthophosphate (R00511, EC 3.1.3.5). Catalysed by 5'/3'-nucleotidase: surE.
  Cytidine => CMP. UTP + Cytidine <=> UDP + CMP (R00516). Catalysed by uridine kinase: udk.
  dCDP <=> dCTP. ATP + dCDP <=> ADP + dCTP (R02326, EC 2.7.4.6). Catalysed by nucleoside-diphosphate kinase: V8V91_15680.
  dCMP => dUMP. dCMP + H2O <=> dUMP + Ammonia (R01663, EC 3.5.4.12). Catalysed by dCMP deaminase: V8V91_02765.
  dCMP => Deoxycytidine. dCMP + H2O <=> Deoxycytidine + Orthophosphate (R01664, EC 3.1.3.5). Catalysed by 5'/3'-nucleotidase: surE.
  Deoxycytidine => dCMP. ATP + Deoxycytidine <=> ADP + dCMP (R01666, EC 2.7.1.74). Catalysed by deoxyadenosine/deoxycytidine kinase: V8V91_02975.
  2'-Deoxy-5-hydroxymethylcytidine-5'-diphosphate => 2'-Deoxy-5-hydroxymethylcytidine-5'-triphosphate. 2'-Deoxy-5-hydroxymethylcytidine-5'-diphosphate + ATP <=> 2'-Deoxy-5-hydroxymethylcytidine-5'-triphosphate + ADP (R00139, EC 2.7.4.6). Catalysed by nucleoside-diphosphate kinase: V8V91_15680.
  Deoxycytidine => Deoxyuridine. Deoxycytidine + H2O <=> Deoxyuridine + Ammonia (R02485, EC 3.5.4.5). Catalysed by cytidine deaminase: V8V91_18800.
  Cytidine => CMP. GTP + Cytidine <=> GDP + CMP (R00517, EC 2.7.1.48). Catalysed by uridine kinase: udk.
  Cytidine => CMP. dATP + Cytidine <=> dADP + CMP (R01548). Catalysed by uridine kinase: udk.
  Cytidine => Uridine. Cytidine + H2O <=> Uridine + Ammonia (R01878, EC 3.5.4.5). Catalysed by cytidine deaminase: V8V91_18800.
  Cytidine => CMP. dGTP + Cytidine <=> dGDP + CMP (R02091). Catalysed by uridine kinase: udk.
  Cytidine => CMP. dCTP + Cytidine <=> dCDP + CMP (R02371). Catalysed by uridine kinase: udk.
  Cytidine => CMP. dUTP + Cytidine <=> dUDP + CMP (R02372). Catalysed by uridine kinase: udk.
  3'-UMP => Uridine. 3'-UMP + H2O <=> Uridine + Orthophosphate (R01877, EC 3.1.3.6). Catalysed by 5'/3'-nucleotidase: surE.
  3'-CMP => Cytidine. 3'-CMP + H2O <=> Cytidine + Orthophosphate (R02370, EC 3.1.3.6). Catalysed by 5'/3'-nucleotidase: surE.

This pathway is Pyrimidine metabolism - Algoriphagus halophilus.
KEGG pathway ahap00240
Class: Metabolism > Nucleotide metabolism
